glucose and glucose-1-phosphate degradation

Organism: Solanum melongena
Source: EggplantCyc enzyme list, placed on PMN pathways by enzyme name (computationally predicted pathway/genome database)

Identifier: GLUCOSE1PMETAB-PWY
Pathway class: Sugar Degradation
Linked pathways: α-D-glucopyranose 1-phosphate -> glycogen degradation I -> D-galactose degradation I (Leloir pathway)
Evidence in the reference record: experimental

Summary (from the reference record of this pathway):
General Background

It is well known that Escherichia coli can use glucose as a sole source of carbon and energy. The D isomer of glucose is widely found in nature and the β-D-glucopyranose anomer is predominant in aqueous solution [Franks87]. Exogenous β-D-glucopyranose enters the cell through outer membrane porins and is then actively transported into the cell via the inner membrane phosphotransferase system (PTS) which transforms it into β-D-glucose 6-phosphate as it crosses the cell membrane. β-D-glucose 6-phosphate is also produced biosynthetically during gluconeogenesis. β-D-glucose 6-phosphate is one of the basic precursor metabolites for biosynthetic pathways. It is also a substrate for the central degradative pathways glycolysis and the pentose phosphate cycle.

Escherichia coli can also grow on exogenously supplied glucose-1-phosphate (minimal medium containing glucose 1-phosphate) as sole carbon source [PMID 1648777]. Endogenous α-D-glucopyranose 1-phosphate is an intermediate in the metabolism of glycogen and D-galactose. It is a building block for the sugar nucleotide UDP-α-D-glucose, which is used in some biosynthetic pathways. Reviewed by Mayer, C. and W. Boos in [ECOSAL] (see below).

About This Pathway

The dashed line connecting D-glucose with β-D-glucopyranose is meant to show that the pathway is possible, but incompletely defined. The anomeric form (α or β) of the D-glucose product of EC 3.1.3.10 is not specified by the EC and it was not found in the literature for the indicated phosphatases. However, if α-D-glucopyranose is produced, it may either spontaneously convert to β-D-glucopyranose, or Escherichia coli aldose-1-epimerase (mutarotase, EC 5.1.3.3) could convert it to β-D-glucopyranose [PMID 7966338] and in [PMID 4711601].

Substrates β-D-glucopyranose and α-D-glucopyranose 1-phosphate may be derived from exogenous sources, or endogenously produced, as indicated by the input pathway links. In general, the ability to utilize sugars and their modes of utilization are strain-dependent in Escherichia coli.

Exogenous β-D-glucopyranose uptake via the PTS curbs the utilization of other exogenous sugars, which is known as the glucose effect. This effect is lost if β-D-glucopyranose becomes limiting. Under these conditions β-D-glucopyranose can also enter the cell without phosphorylation, via outer membrane porins and the Mgl ABC transporter (not shown).

Endogenous β-D-glucopyranose can be produced by pathways for the degradation of glucose-containing disaccharides such as maltose (see pathway glycogen degradation I) α,α-trehalose, α-lactose and melibiose, as shown in the pathway links. In contrast to exogenous β-D-glucopyranose which is phosphorylated by the PTS, endogenous β-D-glucopyranose is phosphorylated by glucokinase before entering central metabolism, as shown in the pathway links (in [PMID 9023215]). More recently, a role for glucokinase and glucose in a complex regulatory mechanism for maltose utilization involving Glk, MalT, Mlc and PtsG has been proposed [PMID 19028900].

It is possible that high levels of β-D-glucopyranose could accumulate inside the cell under certain conditions. It has been shown that the maltose acetyltransferase product of gene maa efficiently acetylates both maltose and β-D-glucopyranose (not shown). Evidence suggests that acetylation could be a detoxification mechanism in which acetylated β-D-glucopyranose diffuses from the cell [PMID 7012137, 1856235].

There is evidence that β-D-glucopyranose can be oxidized to D-glucono-1,5-lactone (glucono-δ-lactone) by inner membrane glucose dehydrogenase. However, the fate of the D-glucono-1,5-lactone remains unclear. It has been reported that membrane vesicles from glucose-grown Escherichia coli oxidized glucose to gluconate in the presence of pyrroloquinoline quinone, a cofactor for glucose dehydrogenase [PMID 3926746]. A gluconolactonase (EC 3.1.1.17) has been partially characterized in Escherichia coli, but its D-gluconate product was not specifically identified [PMID 4625870] and no gene encoding this enzyme has been identified. D-gluconate can be degraded by a glucose utilization pathway that was described early [PMID 14882337], as shown in the pathway link. In addition, more recent work suggested possible excretion of D-gluconate although this compound was not specifically identified [PMID 20215780].

α-D-glucopyranose 1-phosphate is reversibly converted by phosphoglucomutase to α-D-glucose 6-phosphate. α-D-glucopyranose 1-phosphate is used in glycogen biosynthesis (see glycogen biosynthesis I (from ADP-D-Glucose)) and is produced during glycogen degradation (see glycogen degradation I). α-D-glucose 6-phosphate may spontaneously convert to β-D-glucose 6-phosphate in the physiological pH range [PMID 14275652]. In addition, a glucose-6-phosphate 1-epimerase had been identified in Escherichia coli ATCC 9637 that could catalyze this production of β-D-glucose 6-phosphate.

Several phosphatases may catalyze the production of D-glucose (anomeric form unspecified) from α-D-glucopyranose 1-phosphate. The product of gene agp is a periplasmic enzyme that scavenges glucose and allows Escherichia coli to grow with glucose-1-phosphate as sole carbon source [PMID 1648777] and in [PMID 12782623].

Reviewed in Mayer, C. and W. Boos (2005) "Hexose/Pentose and Hexitol/Pentitol Metabolism." EcoSal module 3.4.1 [ECOSAL].

Reaction steps:
1. H2O + α-D-glucopyranose 1-phosphate => phosphate + D-glucopyranose (EC 3.1.3.10; GLUCOSE-1-PHOSPHAT-RXN; location: periplasm (sensu Gram-negative Bacteria), cytosol)
   no enzyme is linked to this step in the database
2. a ubiquinone [inner membrane (sensu Gram-negative Bacteria)] + D-glucopyranose [out] => a ubiquinol [inner membrane (sensu Gram-negative Bacteria)] + D-glucono-1,5-lactone [out] (EC 1.1.5.2; RXN0-6373; location: inner membrane (sensu Gram-negative Bacteria))
   enzyme: glucose dehydrogenase, encoded by SME2.5_01982.1_G00009.1, SME2.5_01982.1_G00010.1, SME2.5_02743.1_G00006.1, SME2.5_00332.1_G00010.1
3. D-glucono-1,5-lactone + H2O => H+ + D-gluconate (EC 3.1.1.17; GLUCONOLACT-RXN; spontaneous)
4. D-glucopyranose + ATP => D-glucopyranose 6-phosphate + ADP + H+ (EC 2.7.1.1, 2.7.1.2; GLUCOKIN-RXN)
   enzyme: hexokinase, encoded by SME2.5_24304.1_G00001.1, SME2.5_04699.1_G00002.1, SME2.5_05103.1_G00003.1, SME2.5_00496.1_G00011.1, SME2.5_00505.1_G00014.1, SME2.5_00946.1_G00006.1, SME2.5_01754.1_G00002.1
   enzyme: glucokinase, encoded by SME2.5_00407.1_G00005.1
   follows step 1
5. α-D-glucopyranose 1-phosphate <=> D-glucopyranose 6-phosphate (EC 5.4.2.2; PHOSPHOGLUCMUT-RXN)
   enzyme: phosphoglucomutase, encoded by SME2.5_00074.1_G00014.1, SME2.5_04299.1_G00002.1, SME2.5_00638.1_G00001.1, SME2.5_00638.1_G00003.1, SME2.5_01020.1_G00012.1, SME2.5_01020.1_G00014.1

Genes (18): SME2.5_01982.1_G00009.1, SME2.5_01982.1_G00010.1, SME2.5_02743.1_G00006.1, SME2.5_00332.1_G00010.1, SME2.5_24304.1_G00001.1, SME2.5_04699.1_G00002.1, SME2.5_00407.1_G00005.1, SME2.5_05103.1_G00003.1, SME2.5_00496.1_G00011.1, SME2.5_00505.1_G00014.1, SME2.5_00946.1_G00006.1, SME2.5_01754.1_G00002.1, SME2.5_00074.1_G00014.1, SME2.5_04299.1_G00002.1, SME2.5_00638.1_G00001.1, SME2.5_00638.1_G00003.1, SME2.5_01020.1_G00012.1, SME2.5_01020.1_G00014.1
